Citric acid cycle in Lachnospiraceae nov ERR1022431
Subsystem of AGORA2 Lachnospiraceae nov ERR1022431, a genome-scale metabolic model of Lachnospiraceae nov ERR1022431, version 2.01. It holds 9 reactions and 9 genes.
Reactions are grouped by the subsystem they have in other AGORA2 strains.

1. Oxaloacetate synthase, reversible, EC 2.3.3.1, 2.3.3.3, 4.1.3.7
   Citrate + Coenzyme A + proton ⇌ Acetyl-CoA + Water + Oxaloacetate  (cytoplasm)
   Genes: ERR1022431.contigs.RAST.CDS.3642 or ERR1022431.contigs.RAST.CDS.1949 or ERR1022431.contigs.RAST.CDS.906

2. phosphoenolpyruvate carboxykinase, EC 4.1.1.49
   ATP + Oxaloacetate ⇌ ADP + Carbon dioxide + Phosphoenolpyruvate  (cytoplasm)
   Genes: ERR1022431.contigs.RAST.CDS.731

3. succinate dehyrdogenase, EC 1.3.99.1
   Flavin adenine dinucleotide reduced + Ubiquinone-8 ⇌ Flavin adenine dinucleotide oxidized + Ubiquinol-8  (cytoplasm)
   Genes: ERR1022431.contigs.RAST.CDS.2908 and unknown gene

4. fumarate reductase, EC 1.3.99.1
   Fumarate + Menaquinol 8 → Menaquinone 8 + Succinate  (cytoplasm)
   Genes: ERR1022431.contigs.RAST.CDS.2908 or ((ERR1022431.contigs.RAST.CDS.986 or ERR1022431.contigs.RAST.CDS.286) and unknown genes and ERR1022431.contigs.RAST.CDS.2908)

5. succinate dehydrogenase, EC 1.3.5.2
   Flavin adenine dinucleotide oxidized + Succinate ⇌ Flavin adenine dinucleotide reduced + Fumarate  (cytoplasm)
   Genes: unknown genes and ERR1022431.contigs.RAST.CDS.2908) or ERR1022431.contigs.RAST.CDS.286 or ERR1022431.contigs.RAST.CDS.986

6. fumarate reductase, EC 1.3.99.1
   2-Demethylmenaquinol 8 + Fumarate → 2-Demethylmenaquinone 8 + Succinate  (cytoplasm)
   Genes: ERR1022431.contigs.RAST.CDS.2908 or unknown genes and (ERR1022431.contigs.RAST.CDS.286 or ERR1022431.contigs.RAST.CDS.986)) or (ERR1022431.contigs.RAST.CDS.2908 and unknown gene)

7. succinate dehydrogenase (irreversible), EC 1.3.5.2
   Ubiquinone-8 + Succinate → Fumarate + Ubiquinol-8  (cytoplasm)
   Genes: ERR1022431.contigs.RAST.CDS.2908 or unknown genes and (ERR1022431.contigs.RAST.CDS.986 or ERR1022431.contigs.RAST.CDS.286) and unknown genes and ERR1022431.contigs.RAST.CDS.2908)

8. fumarate reductase, EC 1.3.99.1
   Fumarate + Ubiquinol-8 → Ubiquinone-8 + Succinate  (cytoplasm)

9. Fumarase, EC 4.2.1.2
   Fumarate + Water ⇌ L-malate  (cytoplasm)
   Genes: ERR1022431.contigs.RAST.CDS.2173 or ERR1022431.contigs.RAST.CDS.2172

Genes: ERR1022431.contigs.RAST.CDS.2908, ERR1022431.contigs.RAST.CDS.986, ERR1022431.contigs.RAST.CDS.286, ERR1022431.contigs.RAST.CDS.2173, ERR1022431.contigs.RAST.CDS.2172, ERR1022431.contigs.RAST.CDS.3642, ERR1022431.contigs.RAST.CDS.1949, ERR1022431.contigs.RAST.CDS.906, ERR1022431.contigs.RAST.CDS.731